Organism: Lonicera japonica
Source: MapMan bin assignment (PLAZA 5.0)

Phosphoenolpyruvate carboxykinase (2):
Lj2C427T7, Lj4A746T57

Pyruvate orthophosphate dikinase activity (3):
Lj3C806G12, Lj1A1224G37, Lj2A274G58

Cytosolic fructose-1,6-bisphosphatase (2):
Lj4C695T4 Lj7C372T1

MapMan bin: Carbohydrate metabolism > gluconeogenesis
Identifier: 3.10
Parent bin: Carbohydrate metabolism
Child terms with annotated genes: Carbohydrate metabolism > gluconeogenesis > phosphoenolpyruvate carboxykinase (2); Carbohydrate metabolism > gluconeogenesis > pyruvate orthophosphate dikinase activity (3); Carbohydrate metabolism > gluconeogenesis > cytosolic fructose-1,6-bisphosphatase (2)
